Fatty acids biosynthesis in Herminiimonas arsenicoxydans

Genome GCA_000026125.1 (Betaproteobacteria); 15 of 15 orthologous groups present.

- AccA, Acetyl-CoA carboxylase alpha subunit (COG0825; EC 6.4.1.2): HEAR1288 (CAL61461.1, 324 aa)
- AccB, Biotin carboxyl carrier protein (COG0511): HEAR2762 (CAL62879.1, 153 aa)
- AccC, Biotin carboxylase (COG0439; EC 6.3.4.14): HEAR2763 (CAL62880.1, 456 aa)
- AccD, Acetyl-CoA carboxylase beta subunit (COG0777; EC 6.4.1.2): HEAR1225 (CAL61401.2, 290 aa), HEAR1471 (CAL61642.1, 298 aa)
- FabD, Malonyl CoA-acyl carrier protein transacylase (COG0331; EC 2.3.1.39): HEAR1475 (CAL61646.1, 315 aa), HEAR2076 (CAL62218.1, 310 aa)
- FabH, 3-oxoacyl-[acyl-carrier-protein] synthase III (COG0332; EC 2.3.1.41;EC 2.3.1.180): HEAR2077 (CAL62219.1, 328 aa)
- FabG, 3-oxoacyl-[acyl-carrier-protein] reductase (COG1028; EC 1.1.1.100): HEAR0567 (CAL60773.1, 259 aa), HEAR0578 (CAL60779.1, 246 aa), HEAR0762 (CAL60956.1, 249 aa), HEAR1805 (CAL61960.1, 264 aa), HEAR1809 (CAL61964.2, 258 aa), HEAR2075 (CAL62217.1, 247 aa), HEAR2345 (CAL62476.1, 240 aa), HEAR2870 (CAL62984.1, 239 aa), HEAR3191 (CAL63298.1, 259 aa)
- FabA, 3-hydroxymyristoyl/3-hydroxydecanoyl-[acyl carrier protein] dehydratase (COG0764; EC 4.2.1.59): HEAR1346 (CAL61519.2, 156 aa), HEAR2865 (CAL62979.1, 96 aa)
- FabI, Enoyl-[acyl-carrier-protein] reductase (COG0623; EC 1.3.1.9): HEAR2327 (CAL62458.1, 261 aa)
- FabB, 3-oxoacyl-[acyl-carrier-protein] synthase (COG0304; EC 2.3.1.41): HEAR2073 (CAL62215.1, 413 aa), HEAR2875 (CAL62989.1, 268 aa), HEAR2876 (CAL62990.1, 396 aa)
- PaaJ, Acetyl-CoA acetyltransferase (COG0183; EC 2.3.1.9): HEAR0577 (CAL60778.1, 391 aa), HEAR2834 (CAL62948.1, 58 aa), HEAR2836 (CAL62950.1, 398 aa)
- FadB, 3-hydroxyacyl-CoA dehydrogenase (COG1250; EC 1.1.1.35): HEAR2837 (CAL62951.1, 799 aa)
- CaiD, Enoyl-CoA hydratase/carnithine racemase (COG1024; EC 4.2.1.17;EC 4.2.1.149): HEAR0207 (CAL60441.1, 258 aa), HEAR1954 (CAL62103.2, 259 aa), HEAR2723 (CAL62843.1, 264 aa), HEAR2837 (CAL62951.1, 799 aa), HEAR3118 (CAL63227.1, 373 aa)
- CaiA, Acyl-CoA dehydrogenase (COG1960; EC 1.3.99.-): HEAR0621 (CAL60820.1, 596 aa), HEAR1044 (CAL61224.1, 551 aa), HEAR2838 (CAL62952.1, 596 aa)
- AcpP, Acyl carrier protein (COG0236): HEAR2074 (CAL62216.1, 80 aa), HEAR2863 (CAL62977.1, 96 aa)
